Organism: Venturia effusa. Proteins placed by automatic annotation (unreviewed entries).

Other members. Genes: FKW77_008208 (A0A517KWY6), FKW77_010843 (A0A517KYL0), FKW77_007524 (A0A517KZR0), FKW77_005244 (A0A517LLG3)

Pathway: oxidative phosphorylation (energy metabolism) in Venturia effusa.
